# Cell cycle organisation > mitosis and meiosis > meiotic recombination > DNA strand exchange > DMC1-recruitment protein (BRCA2)

Organism: Miscanthus sinensis
Source: MapMan bin assignment (PLAZA 5.0)

Genes assigned to this bin (2):
- Misin12G000300
- MisinT334500

Identifier: 13.3.5.4.2
Parent bin: Cell cycle organisation > mitosis and meiosis > meiotic recombination > DNA strand exchange
